Tryptophan metabolism - Clavibacter michiganensis subsp. michiganensis
KEGG pathway cmi00380
Organism: Clavibacter michiganensis subsp. michiganensis (Prokaryotes > Bacteria > Actinomycetota > Clavibacter)
Projected from a reference pathway through KEGG orthologs, so not all of it need apply to this organism.
Class: Metabolism > Amino acid metabolism

Reactions
* 3-Hydroxy-L-kynurenine => 3-Hydroxyanthranilate. 3-Hydroxy-L-kynurenine + H2O <=> 3-Hydroxyanthranilate + L-Alanine (R02668, EC 3.7.1.3). Catalysed by kynureninase: CMM_0492.
* 3-Hydroxyanthranilate => Cinnavalininate. 2 3-Hydroxyanthranilate + 4 Oxygen <=> Cinnavalininate + 2 Superoxide + 2 Hydrogen peroxide + 2 H+ (R02670, EC 1.11.1.6). Catalysed by catalase: katA (CMM_0737).
* Indole-3-acetaldehyde => Indole-3-acetate. Indole-3-acetaldehyde + NAD+ + H2O <=> Indole-3-acetate + NADH + H+ (R02678, EC 1.2.1.3). Catalysed by aldehyde dehydrogenase (NAD+): CMM_0269.
* (Indol-3-yl)acetamide => Indole-3-acetate. (Indol-3-yl)acetamide + H2O <=> Indole-3-acetate + Ammonia (R03096, EC 3.5.1.4). Catalysed by amidase: CMM_1127, CMM_2656.
* L-Formylkynurenine => Formylanthranilate. L-Formylkynurenine + H2O <=> Formylanthranilate + L-Alanine (R03936, EC 3.7.1.3). Catalysed by kynureninase: CMM_0492.
* L-Kynurenine => Anthranilate. L-Kynurenine + H2O <=> Anthranilate + L-Alanine (R00987, EC 3.7.1.3). Catalysed by kynureninase: CMM_0492.
* 2-Oxoadipate => Glutaryl-CoA. 2-Oxoadipate + CoA + NAD+ <=> Glutaryl-CoA + CO2 + NADH + H+ (R01933, EC 1.2.1.-). Catalysed by dihydrolipoyl dehydrogenase: lpdB (CMM_1642).
* Glutaryl-CoA => Crotonoyl-CoA. Glutaryl-CoA + Electron-transferring flavoprotein <=> Crotonoyl-CoA + Reduced electron-transferring flavoprotein + CO2 (R02488, EC 1.3.8.6). Catalysed by glutaryl-CoA dehydrogenase: gcdH (CMM_1026).
* 5-Hydroxyindoleacetaldehyde => 5-Hydroxyindoleacetate. 5-Hydroxyindoleacetaldehyde + NAD+ + H2O <=> 5-Hydroxyindoleacetate + H+ + NADH (R04903, EC 1.2.1.3). Catalysed by aldehyde dehydrogenase (NAD+): CMM_0269.
